A KEGG organism pathway
Organism: Spathaspora passalidarum (Eukaryotes > Fungi > Ascomycetes > Pichiomycetes)
Derived from the reference map by orthology, which does not show that the pathway is active here.

[Reaction sequence 1]
Step 1: Pantothenate => D-4'-Phosphopantothenate. ATP + Pantothenate <=> ADP + D-4'-Phosphopantothenate (R03018, EC 2.7.1.33). Catalysed by type II pantothenate kinase: SPAPADRAFT_63364.
Step 2: D-4'-Phosphopantothenate => (R)-4'-Phosphopantothenoyl-L-cysteine. ATP + D-4'-Phosphopantothenate + L-Cysteine <=> AMP + Diphosphate + (R)-4'-Phosphopantothenoyl-L-cysteine (R04230, EC 6.3.2.51). Catalysed by phosphopantothenate---cysteine ligase (ATP): SPAPADRAFT_140523.
Step 3: (R)-4'-Phosphopantothenoyl-L-cysteine => Pantetheine 4'-phosphate. (R)-4'-Phosphopantothenoyl-L-cysteine <=> Pantetheine 4'-phosphate + CO2 (R03269, EC 4.1.1.36). Catalysed by phosphopantothenoylcysteine decarboxylase: SPAPADRAFT_59958, SPAPADRAFT_47748.
Step 4: Pantetheine 4'-phosphate <=> Dephospho-CoA. ATP + Pantetheine 4'-phosphate <=> Diphosphate + Dephospho-CoA (R03035, EC 2.7.7.3). Catalysed by pantetheine-phosphate adenylyltransferase: SPAPADRAFT_54772.
Step 5: Dephospho-CoA => CoA. ATP + Dephospho-CoA <=> ADP + CoA (R00130, EC 2.7.1.24). Catalysed by dephospho-CoA kinase: SPAPADRAFT_142544.

[Reaction sequence 2 (genes listed for only part of it)]
Step 1: 3-Methyl-2-oxobutanoic acid => 2-Dehydropantoate. 5,10-Methylenetetrahydrofolate + 3-Methyl-2-oxobutanoic acid + H2O <=> Tetrahydrofolate + 2-Dehydropantoate (R01226, EC 2.1.2.11). Catalysed by 3-methyl-2-oxobutanoate hydroxymethyltransferase: SPAPADRAFT_57702.
Step 2: 2-Dehydropantoate <=> (R)-Pantoate. (R)-Pantoate + NADP+ <=> 2-Dehydropantoate + NADPH + H+ (R02472, EC 1.1.1.169). Catalysed by 2-dehydropantoate 2-reductase: SPAPADRAFT_63055.
Step 3: New starting compound: Spermine => 3-Aminopropanal. Spermine + Oxygen + H2O <=> Spermidine + 3-Aminopropanal + Hydrogen peroxide (R09076, EC 1.5.3.17). Catalysed by polyamine oxidase: SPAPADRAFT_72688, SPAPADRAFT_59154.
Step 4: 3-Aminopropanal => beta-Alanine. 3-Aminopropanal + NAD+ + H2O <=> beta-Alanine + NADH + H+ (R00904, EC 1.2.1.3). Catalysed by aldehyde dehydrogenase (NAD+): ALD7 (SPAPADRAFT_57711), ALD5 (SPAPADRAFT_136378), SPAPADRAFT_52905, ALD2 (SPAPADRAFT_59619).
Step 5: (R)-Pantoate + beta-Alanine => Pantothenate. Reaction R02473. No gene is listed for this step.

[Further reactions]
  L-Valine <=> 3-Methyl-2-oxobutanoic acid. L-Valine + 2-Oxoglutarate <=> 3-Methyl-2-oxobutanoic acid + L-Glutamate (R01214, EC 2.6.1.42). Catalysed by branched-chain amino acid aminotransferase: BAT2 (SPAPADRAFT_60476), BAT22 (SPAPADRAFT_61821).
  CoA + Apo-[acyl-carrier protein] => Acyl-carrier protein + Adenosine 3',5'-bisphosphate. CoA + Apo-[acyl-carrier protein] <=> Adenosine 3',5'-bisphosphate + Acyl-carrier protein (R01625, EC 2.7.8.7, 2.7.8.-). Catalysed by holo-[acyl-carrier protein] synthase: SPAPADRAFT_141867; 4'-phosphopantetheinyl transferase: SPAPADRAFT_59617.
  Pyruvate => (S)-2-Acetolactate. (S)-2-Acetolactate + CO2 <=> 2 Pyruvate (R00226, EC 2.2.1.6). Catalysed by acetolactate synthase I/II/III large subunit: ILV2 (SPAPADRAFT_62046); acetolactate synthase I/III small subunit: SPAPADRAFT_62651.
  (S)-2-Acetolactate => (R)-2,3-Dihydroxy-3-methylbutanoate. (R)-2,3-Dihydroxy-3-methylbutanoate + NADP+ <=> (S)-2-Acetolactate + NADPH + H+ (R04439, EC 1.1.1.86). Catalysed by ketol-acid reductoisomerase: ILV5 (SPAPADRAFT_63175).
  (R)-2,3-Dihydroxy-3-methylbutanoate => 3-Methyl-2-oxobutanoic acid. (R)-2,3-Dihydroxy-3-methylbutanoate <=> 3-Methyl-2-oxobutanoic acid + H2O (R04441, EC 4.2.1.9). Catalysed by dihydroxy-acid dehydratase: SPAPADRAFT_63078.
  Pantetheine => Pantetheine 4'-phosphate. ATP + Pantetheine <=> ADP + Pantetheine 4'-phosphate (R02971, EC 2.7.1.33). Catalysed by type II pantothenate kinase: SPAPADRAFT_63364.
  N-((R)-Pantothenoyl)-L-cysteine => (R)-4'-Phosphopantothenoyl-L-cysteine. ATP + N-((R)-Pantothenoyl)-L-cysteine <=> ADP + (R)-4'-Phosphopantothenoyl-L-cysteine (R04391, EC 2.7.1.33). Catalysed by type II pantothenate kinase: SPAPADRAFT_63364.

The pathway described above: Pantothenate and CoA biosynthesis - Spathaspora passalidarum
KEGG pathway spaa00770
Class: Metabolism > Metabolism of cofactors and vitamins

[Modules complete in this genome]
  Valine/isoleucine biosynthesis, pyruvate => valine / 2-oxobutanoate => isoleucine (M00019)
  Coenzyme A biosynthesis, pantothenate => CoA (M00120)
